# Folate biosynthesis - Schistosoma mansoni
KEGG pathway smm00790
Organism: Schistosoma mansoni (Eukaryotes > Animals > other Protostomes > Flatworms)
Projected from a reference pathway through KEGG orthologs, so not all of it need apply to this organism.
Class: Metabolism > Metabolism of cofactors and vitamins

Tetrahydrobiopterin biosynthesis, GTP => BH4 (module M00842, complete in this genome):
Step 1: GTP => Formamidopyrimidine nucleoside triphosphate. GTP + H2O <=> Formamidopyrimidine nucleoside triphosphate (R00428, EC 3.5.4.16). Catalysed by GTP cyclohydrolase IA: Smp_026920.
Step 2: Formamidopyrimidine nucleoside triphosphate => 2,5-Diaminopyrimidine nucleoside triphosphate. Formamidopyrimidine nucleoside triphosphate + H2O <=> 2,5-Diaminopyrimidine nucleoside triphosphate + Formate (R05046, EC 3.5.4.16). Catalysed by GTP cyclohydrolase IA: Smp_026920.
Step 3: 2,5-Diaminopyrimidine nucleoside triphosphate <=> 2,5-Diamino-6-(5'-triphosphoryl-3',4'-trihydroxy-2'-oxopentyl)-amino-4-oxopyrimidine (R05048, EC 3.5.4.16). Catalysed by GTP cyclohydrolase IA: Smp_026920.
Step 4: 2,5-Diamino-6-(5'-triphosphoryl-3',4'-trihydroxy-2'-oxopentyl)-amino-4-oxopyrimidine => 7,8-Dihydroneopterin 3'-triphosphate. 7,8-Dihydroneopterin 3'-triphosphate + H2O <=> 2,5-Diamino-6-(5'-triphosphoryl-3',4'-trihydroxy-2'-oxopentyl)-amino-4-oxopyrimidine (R04639, EC 3.5.4.16). Catalysed by GTP cyclohydrolase IA: Smp_026920.
Step 5: 7,8-Dihydroneopterin 3'-triphosphate => 6-Pyruvoyltetrahydropterin. 7,8-Dihydroneopterin 3'-triphosphate <=> 6-Pyruvoyltetrahydropterin + Triphosphate (R04286, EC 4.2.3.12). Catalysed by 6-pyruvoyltetrahydropterin/6-carboxytetrahydropterin synthase: Smp_072080.
Step 6: 6-Pyruvoyltetrahydropterin => Tetrahydrobiopterin. Tetrahydrobiopterin + 2 NADP+ <=> 6-Pyruvoyltetrahydropterin + 2 NADPH + 2 H+ (R08208, EC 1.1.1.153). Catalysed by sepiapterin reductase: Smp_212250.

Tetrahydrofolate biosynthesis, GTP => THF (module M00126, partly present):
Step 1: GTP => Formamidopyrimidine nucleoside triphosphate. Reaction R00428 (Smp_026920), as in step 1 of module M00842.
Step 2: Formamidopyrimidine nucleoside triphosphate => 2,5-Diaminopyrimidine nucleoside triphosphate. Reaction R05046 (Smp_026920), as in step 2 of module M00842.
Step 3: 2,5-Diaminopyrimidine nucleoside triphosphate => 2,5-Diamino-6-(5'-triphosphoryl-3',4'-trihydroxy-2'-oxopentyl)-amino-4-oxopyrimidine. Reaction R05048 (Smp_026920), as in step 3 of module M00842.
Step 4: 2,5-Diamino-6-(5'-triphosphoryl-3',4'-trihydroxy-2'-oxopentyl)-amino-4-oxopyrimidine => 7,8-Dihydroneopterin 3'-triphosphate. Reaction R04639 (Smp_026920), as in step 4 of module M00842.
Step 5: 7,8-Dihydroneopterin 3'-triphosphate => Dihydroneopterin phosphate. Reaction R04638. No gene is listed for this step.
Step 6: Dihydroneopterin phosphate => 7,8-Dihydroneopterin. Reaction R04621. No gene is listed for this step.
  Alternative to steps 5-6: 7,8-Dihydroneopterin 3'-triphosphate => 7,8-Dihydroneopterin. 7,8-Dihydroneopterin 3'-triphosphate + 3 H2O <=> 7,8-Dihydroneopterin + 3 Orthophosphate (R04620, EC 3.1.3.1). Catalysed by alkaline phosphatase: Smp_145290, Smp_155890.
Step 7: 7,8-Dihydroneopterin => 6-(Hydroxymethyl)-7,8-dihydropterin. Reaction R03504. No gene is listed for this step.
Step 8: 6-(Hydroxymethyl)-7,8-dihydropterin => 6-Hydroxymethyl-7,8-dihydropterin diphosphate. Reaction R03503. No gene is listed for this step.
Step 9: From the product of step 7: 6-(Hydroxymethyl)-7,8-dihydropterin => Dihydropteroate. Reaction R03066. No gene is listed for this step.
Step 10: From the product of step 8: 6-Hydroxymethyl-7,8-dihydropterin diphosphate => Dihydropteroate. Reaction R03067. No gene is listed for this step.
Step 11: Dihydropteroate => Dihydrofolate. ATP + Dihydropteroate + L-Glutamate <=> ADP + Orthophosphate + Dihydrofolate (R02237, EC 6.3.2.17). Catalysed by folylpolyglutamate synthase: Smp_162030.
Step 12: Dihydrofolate <=> Tetrahydrofolate. Tetrahydrofolate + NAD+ <=> Dihydrofolate + NADH + H+ (R00936, EC 1.5.1.3). Catalysed by dihydrofolate reductase: Smp_175230. Alternatively: Tetrahydrofolate + NADP+ <=> Dihydrofolate + NADPH + H+ (R00939, EC 1.5.1.3). Catalysed by dihydrofolate reductase: Smp_175230.

Molybdenum cofactor biosynthesis, GTP => molybdenum cofactor (module M00880, partly present):
Step 1: GTP => (8S)-3',8-Cyclo-7,8-dihydroguanosine 5'-triphosphate. GTP + S-Adenosyl-L-methionine + Reduced acceptor <=> (8S)-3',8-Cyclo-7,8-dihydroguanosine 5'-triphosphate + 5'-Deoxyadenosine + L-Methionine + Acceptor (R09394, EC 4.1.99.22). Catalysed by GTP 3',8-cyclase / cyclic pyranopterin monophosphate synthase: Smp_171270.
Step 2: (8S)-3',8-Cyclo-7,8-dihydroguanosine 5'-triphosphate => Precursor Z. (8S)-3',8-Cyclo-7,8-dihydroguanosine 5'-triphosphate + H2O <=> Precursor Z + Diphosphate (R11372, EC 4.6.1.17). Catalysed by GTP 3',8-cyclase / cyclic pyranopterin monophosphate synthase: Smp_171270.
Step 3: Precursor Z => Molybdopterin. Reaction R09395. No gene is listed for this step.
Step 4: Molybdopterin => Adenylated molybdopterin. ATP + Molybdopterin <=> Diphosphate + Adenylated molybdopterin (R09726, EC 2.7.7.75). Catalysed by gephyrin: Smp_158680.
Step 5: Adenylated molybdopterin => Molybdoenzyme molybdenum cofactor. Adenylated molybdopterin + Molybdate <=> Molybdoenzyme molybdenum cofactor + AMP + H2O (R09735, EC 2.10.1.1). Catalysed by gephyrin: Smp_158680.

Further reactions:
  7,8-Dihydroneopterin 3'-triphosphate => 6-Carboxy-5,6,7,8-tetrahydropterin. 7,8-Dihydroneopterin 3'-triphosphate + H2O <=> 6-Carboxy-5,6,7,8-tetrahydropterin + Acetaldehyde + Triphosphate (R09959, EC 4.1.2.50). Catalysed by 6-pyruvoyltetrahydropterin/6-carboxytetrahydropterin synthase: Smp_072080.
  Dihydrofolate <=> Folate. Dihydrofolate + NAD+ <=> Folate + NADH + H+ (R02235, EC 1.5.1.3). Catalysed by dihydrofolate reductase: Smp_175230.
  Folate => Tetrahydrofolate. Tetrahydrofolate + 2 NAD+ <=> Folate + 2 NADH + 2 H+ (R00937, EC 1.5.1.3). Catalysed by dihydrofolate reductase: Smp_175230.
  Tetrahydrofolate <=> THF-L-glutamate. ATP + Tetrahydrofolate + L-Glutamate <=> ADP + Orthophosphate + THF-L-glutamate (R00942, EC 6.3.2.17). Catalysed by folylpolyglutamate synthase: Smp_162030.
  Folate => Tetrahydrofolate. Tetrahydrofolate + 2 NADP+ <=> Folate + 2 NADPH + 2 H+ (R00940, EC 1.5.1.3). Catalysed by dihydrofolate reductase: Smp_175230.
  Dihydrofolate <=> Folate. Dihydrofolate + NADP+ <=> Folate + NADPH + H+ (R02236, EC 1.5.1.3). Catalysed by dihydrofolate reductase: Smp_175230.
  6-Pyruvoyltetrahydropterin => Pyrimidodiazepine. Pyrimidodiazepine + Glutathione disulfide + H2O <=> 6-Pyruvoyltetrahydropterin + 2 Glutathione (R03984, EC 1.5.4.1). Catalysed by pyrimidodiazepine synthase: Smp_152710.1.
  6-Pyruvoyltetrahydropterin => 6-Lactoyl-5,6,7,8-tetrahydropterin. 6-Lactoyl-5,6,7,8-tetrahydropterin + NADP+ <=> 6-Pyruvoyltetrahydropterin + NADPH + H+ (R04285, EC 1.1.1.184, 1.1.1.21). Catalysed by aldehyde reductase: Smp_053220.1; carbonyl reductase 1: Smp_033540, Smp_033530.1, Smp_140270.
  6-Lactoyl-5,6,7,8-tetrahydropterin => Tetrahydrobiopterin. Tetrahydrobiopterin + NADP+ <=> 6-Lactoyl-5,6,7,8-tetrahydropterin + NADPH + H+ (R01813, EC 1.1.1.153). Catalysed by sepiapterin reductase: Smp_212250.
  4a-Hydroxytetrahydrobiopterin => Dihydrobiopterin. 4a-Hydroxytetrahydrobiopterin <=> Dihydrobiopterin + H2O (R04734, EC 4.2.1.96). Catalysed by 4a-hydroxytetrahydrobiopterin dehydratase: Smp_016670.
  Dihydrobiopterin <=> Tetrahydrobiopterin. Dihydrobiopterin + NADH + H+ <=> Tetrahydrobiopterin + NAD+ (R01793, EC 1.5.1.34). Catalysed by dihydropteridine reductase: Smp_086210.
  Tetrahydrobiopterin => 4a-Hydroxytetrahydrobiopterin. L-Tyrosine + Tetrahydrobiopterin + Oxygen <=> 3,4-Dihydroxy-L-phenylalanine + 4a-Hydroxytetrahydrobiopterin (R07212, EC 1.14.16.2). Catalysed by tyrosine 3-monooxygenase: Smp_007690.
  Tetrahydrobiopterin => 4a-Hydroxytetrahydrobiopterin. L-Tryptophan + Tetrahydrobiopterin + Oxygen <=> 5-Hydroxy-L-tryptophan + 4a-Hydroxytetrahydrobiopterin (R07213, EC 1.14.16.4). Catalysed by tryptophan 5-monooxygenase: Smp_174920.
  Dihydrobiopterin <=> Tetrahydrobiopterin. Dihydrobiopterin + NADPH + H+ <=> Tetrahydrobiopterin + NADP+ (R01794, EC 1.5.1.34). Catalysed by dihydropteridine reductase: Smp_086210.
  7,8-Dihydrobiopterin => Tetrahydrobiopterin. Tetrahydrobiopterin + NADP+ <=> 7,8-Dihydrobiopterin + NADPH + H+ (R11765, EC 1.5.1.3). Catalysed by dihydrofolate reductase: Smp_175230.
  Sepiapterin => 7,8-Dihydrobiopterin. 7,8-Dihydrobiopterin + NADP+ <=> Sepiapterin + NADPH + H+ (R02975, EC 1.1.1.153, 1.1.1.184). Catalysed by sepiapterin reductase: Smp_212250; carbonyl reductase 1: Smp_033540, Smp_033530.1, Smp_140270.
  6-Pyruvoyltetrahydropterin => 6-(1'-Hydroxy-2'-oxopropyl)-tetrahydropterin. 6-(1'-Hydroxy-2'-oxopropyl)-tetrahydropterin + NADP+ <=> 6-Pyruvoyltetrahydropterin + NADPH + H+ (R11763, EC 1.1.1.153). Catalysed by sepiapterin reductase: Smp_212250.
  6-(1'-Hydroxy-2'-oxopropyl)-tetrahydropterin => Tetrahydrobiopterin. Tetrahydrobiopterin + NADP+ <=> 6-(1'-Hydroxy-2'-oxopropyl)-tetrahydropterin + NADPH + H+ (R11764, EC 1.1.1.21). Catalysed by aldehyde reductase: Smp_053220.1.
  THF-polyglutamate <=> THF-polyglutamate. ATP + THF-polyglutamate(n) + L-Glutamate <=> ADP + Orthophosphate + THF-polyglutamate(n+1) (R04241, EC 6.3.2.17). Catalysed by folylpolyglutamate synthase: Smp_162030.

Modules complete in this genome:
  Tetrahydrobiopterin biosynthesis, GTP => BH4 (M00842)
